Protein lipoylation via exogenous pathway in Desulfosporosinus orientis DSM 765

Class: Protein modification. Proteins placed by automatic annotation (unreviewed entries).

Sub-pathway: protein N(6)-(lipoyl)lysine from lipoate
Step 1 of 2: lipoate--protein ligase (EC 6.3.1.20). Genes: Desor_1704 (G7W5W8)
  L-lysyl-[lipoyl-carrier protein] + (R)-lipoate + ATP = N(6)-[(R)-lipoyl]-L-lysyl-[lipoyl-carrier protein] + AMP + diphosphate + H(+) [RHEA:49288]

Not placed at a step:
Other members. Genes: Desor_4340 (G7WJA9)
